# Vesicle trafficking > post-Golgi trafficking > vesicle tethering > TRAPP-II complex-specific components > component TRAPPC2L

Organism: Oryza alta
Source: MapMan bin assignment (PLAZA 5.0)

Genes assigned to this bin (2):
- GWHGAZTO052519
- GWHGAZTO098926

Identifier: 22.3.4.6.3
Parent bin: Vesicle trafficking > post-Golgi trafficking > vesicle tethering > TRAPP-II complex-specific components
